# Proteasome - Micromonospora tulbaghiae
KEGG pathway mtua03050
Organism: Micromonospora tulbaghiae (Prokaryotes > Bacteria > Actinomycetota > Micromonospora)
The steps and any description are KEGG's general ones. This genome's genes are matched to them by orthology.
Class: Genetic Information Processing > Folding, sorting and degradation

[Genes]
  arc (CSH63_10355): proteasome ATPase [K13527]
  prcA (CSH63_10330): proteasome subunit alpha [K03432; EC 3.4.25.1]
  prcB (CSH63_10335): proteasome subunit beta [K03433; EC 3.4.25.1]
  CSH63_20930: proteasome protein [K03433; EC 3.4.25.1]
